Organism: Paracoccidioides brasiliensis. Proteins placed by automatic annotation (unreviewed entries).

Member: trimethyllysine dioxygenase (EC 1.14.11.8). Genes: PADG_00600 (C1G160)
  N(6),N(6),N(6)-trimethyl-L-lysine + 2-oxoglutarate + O2 = (3S)-3-hydroxy-N(6),N(6),N(6)-trimethyl-L-lysine + succinate + CO2 [RHEA:14181]

Pathway: carnitine biosynthesis (amine and polyamine biosynthesis) in Paracoccidioides brasiliensis.
